EMBL GEMs Pseudomonas jinjuensis JCM 21621: Citric Acid Cycle
Organism: Pseudomonas jinjuensis JCM 21621
13 reactions and 24 genes.
The model file names no subsystems; reactions are grouped by the subsystem or pathway that their identifiers have in BiGG, VMH, KEGG or MetaCyc, so a group may be only a fragment of its pathway.

1. Oxoglutarate dehydrogenase (dihydrolipoamide S-succinyltransferase) (AKGDb), EC 2.3.1.61
   CoA + S Succinyldihydrolipoamide -> Succinyl-CoA + Dihydrolipoamide  (cytosol)
   Genes: WP_084311021.1 or WP_084311825.1

2. Succinyl-CoA synthetase (ADP-forming) (SUCOAS), EC 6.2.1.5
   ATP + CoA + Succinate <-> ADP + Phosphate + Succinyl-CoA  (cytosol)
   Genes: WP_084311025.1 and WP_084311027.1

3. Fumarase (FUM), EC 4.2.1.2
   Fumarate + H2O <-> L-Malate  (cytosol)
   Genes: WP_084310098.1 or WP_084314571.1 or WP_084315018.1

4. Malate dehydrogenase (MDH), EC 1.1.1.37
   L-Malate + NAD+ <-> H+ + NADH + Oxaloacetate  (cytosol)
   Genes: WP_084315206.1 or WP_084315388.1

5. Citrate synthase (CS), EC 2.3.3.3
   Acetyl-CoA + H2O + Oxaloacetate -> Citrate + CoA + H+  (cytosol)
   Genes: WP_084311010.1 or WP_084313314.1

6. Aconitase (ACONT), EC 4.2.1.3
   Citrate <-> Isocitrate  (cytosol)
   Genes: WP_084310230.1 or WP_084310420.1

7. Aconitase (half-reaction B, Isocitrate hydro-lyase) (ACONTb), EC 4.2.1.3
   Cis-Aconitate + H2O <-> Isocitrate  (cytosol)
   Genes: WP_084310230.1 or WP_084310420.1

8. Isocitrate dehydrogenase (NADP) (ICDHyr), EC 1.1.1.42
   Isocitrate + NADP+ <-> 2-Oxoglutarate + CO2 + NADPH  (cytosol)
   Genes: WP_084311113.1 or WP_084311115.1

9. 2-Oxogluterate dehydrogenase (AKGDH), EC 2.3.1.61
   2-Oxoglutarate + CoA + NAD+ -> CO2 + NADH + Succinyl-CoA  (cytosol)
   Genes: WP_084311019.1 and WP_084311021.1 and WP_084311023.1

10. Aconitase (half-reaction A, Citrate hydro-lyase) (ACONTa), EC 4.2.1.3
   Citrate <-> Cis-Aconitate + H2O  (cytosol)
   Genes: WP_084310230.1 or WP_084310420.1

11. Citrate lyase (CITL), EC 4.1.3.6
   Citrate -> Acetate + Oxaloacetate  (cytosol)
   Genes: WP_084313122.1

12. Malate dehydrogenase (ubiquinone 8 as acceptor) (MDH2)
   L-Malate + Ubiquinone-8 -> Oxaloacetate + Ubiquinol-8  (cytosol)
   Genes: WP_090416175.1

13. Succinate dehydrogenase (SUCD1), EC 1.3.5.1
   FADH2 + Fumarate -> FAD + Succinate  (cytosol)
   Genes: WP_084314056.1 or (WP_084311012.1 and WP_084311014.1 and WP_084311015.1 and WP_084311017.1)

Genes: WP_084310230.1, WP_084310420.1, WP_084311021.1, WP_084311825.1, WP_084311019.1, WP_084311023.1, WP_084313122.1, WP_084311010.1, WP_084313314.1, WP_084310098.1, WP_084314571.1, WP_084315018.1, WP_084311113.1, WP_084311115.1, WP_084315206.1, WP_084315388.1, WP_090416175.1, WP_084314056.1, WP_084311012.1, WP_084311014.1, WP_084311015.1, WP_084311017.1, WP_084311025.1, WP_084311027.1